# RNA processing > pre-mRNA splicing > U2-type-intron-specific major spliceosome > U1 small nuclear ribonucleoprotein particle (snRNP) > accessory protein activities > pre-mRNA splicing factor (RBM25)

Organism: Aegilops tauschii
Source: MapMan bin assignment (PLAZA 5.0)

Genes assigned to this bin (1):
- AET7Gv20697000

Identifier: 16.2.1.1.5.1
Parent bin: RNA processing > pre-mRNA splicing > U2-type-intron-specific major spliceosome > U1 small nuclear ribonucleoprotein particle (snRNP) > accessory protein activities
